Molybdopterin biosynthesis in Caenorhabditis elegans

Class: Cofactor biosynthesis. Proteins placed by automatic annotation (unreviewed entries).

Member: molybdopterin synthase (EC 2.8.1.12). Genes: nmrk-1 (CELE_T27A3.6, P91500)
  2 [molybdopterin-synthase sulfur-carrier protein]-C-terminal-Gly-aminoethanethioate + cyclic pyranopterin phosphate + H2O = molybdopterin + 2 [molybdopterin-synthase sulfur-carrier protein]-C-terminal Gly-Gly + 2 H(+) [RHEA:26333]
Member: molybdopterin molybdotransferase (EC 2.10.1.1); molybdopterin adenylyltransferase (EC 2.7.7.75). Genes: lin-46 (CELE_R186.4, G5EF06), moc-1 (CELE_T06H11.4, G5EGH2)
  adenylyl-molybdopterin + molybdate = Mo-molybdopterin + AMP + H(+) [RHEA:35047]
  molybdopterin + ATP + H(+) = adenylyl-molybdopterin + diphosphate [RHEA:31331]
Member: GTP 3',8-cyclase (EC 4.1.99.22). Genes: CELE_F49H6.5 (Q9XV04)
  GTP + AH2 + S-adenosyl-L-methionine = (8S)-3',8-cyclo-7,8-dihydroguanosine 5'-triphosphate + 5'-deoxyadenosine + L-methionine + A + H(+) [RHEA:49576]
Other members. Genes: Q7KPT8
